proline biosynthesis I

Organism: Sorghum bicolor
Source: SorghumCyc 1.0.1 (computationally predicted pathway/genome database)

Identifier: PROSYN-PWY
Pathway class: Proline Biosynthesis
Expected taxonomic range: Fungi; Bacteria
Evidence: computational

Steps:
1. ammonia + α-ketoglutarate + NADPH => L-glutamate + H2O + NADP+ (EC 1.4.1.4; GLUTDEHYD-RXN)
   no enzyme is linked to this step in the database
2. L-glutamate + ATP => L-glutamate-5-phosphate + ADP (EC 2.7.2.11; GLUTKIN-RXN)
   enzyme: unnamed (annotated "PROSYN-PWY"), encoded by Sb03g010830.1 (SB03G010830.1), Sb01g013430.1 (SB01G013430.1), Sb08g021910.1 (SB08G021910.1), Sb06g015280.1 (SB06G015280.1), Sb04g026220.1 (SB04G026220.1)
   enzyme: unnamed (annotated "PROLINE-SYN2-PWY"), encoded by Sb03g035480.1 (SB03G035480.1), Sb03g039820.1 (SB03G039820.1), Sb03g039820.2 (SB03G039820.2), Sb03g046940.1 (SB03G046940.1), Sb09g022290.1 (SB09G022290.1), Sb09g022290.2 (SB09G022290.2), Sb09g022310.1 (SB09G022310.1), Sb03g001100.1 (SB03G001100.1)
   enzyme: protein binding protein, putative, encoded by Sb02g035275.1 (SB02G035275.1)
   enzyme: diterpene phytoalexin precursor biosynthetic process pathway, encoded by Sb01g002510.1 (SB01G002510.1)
   enzyme: glutamate 5-kinase, encoded by Sb03g035470.2 (SB03G035470.2), Sb03g035470.1 (SB03G035470.1)
   enzyme: glutamate 5-kinase activity, encoded by Sb1824s002010.1 (SB1824S002010.1)
   enzyme: oxidoreductase, putative, encoded by Sb06g023580.1 (SB06G023580.1)
   enzyme: unnamed (annotated "ARGSYN-SHORT-PWY"), encoded by Sb06g024550.1 (SB06G024550.1), Sb04g032930.1 (SB04G032930.1)
3. L-glutamate-5-phosphate + NADPH + H+ => L-glutamate γ-semialdehyde + phosphate + NADP+ (EC 1.2.1.41; GLUTSEMIALDEHYDROG-RXN)
   enzyme: unnamed (annotated "PROLINE-SYN2-PWY"), encoded by Sb03g039820.1 (SB03G039820.1), Sb03g039820.2 (SB03G039820.2), Sb09g022290.1 (SB09G022290.1), Sb09g022290.2 (SB09G022290.2), Sb09g022310.1 (SB09G022310.1)
   enzyme: glutamate-5-semialdehyde dehydrogenase, encoded by Sb10g023000.1 (SB10G023000.1), Sb10g009790.2 (SB10G009790.2), Sb10g009790.1 (SB10G009790.1), Sb07g021630.1 (SB07G021630.1), Sb07g020650.1 (SB07G020650.1), Sb06g019210.1 (SB06G019210.1), Sb06g019200.1 (SB06G019200.1), Sb04g029040.2 (SB04G029040.2), Sb04g029040.1 (SB04G029040.1), Sb04g004920.4 (SB04G004920.4), Sb04g004920.3 (SB04G004920.3), Sb04g004920.2 (SB04G004920.2), Sb04g004920.1 (SB04G004920.1), Sb03g026570.1 (SB03G026570.1), Sb03g026550.2 (SB03G026550.2), Sb03g026550.1 (SB03G026550.1), Sb02g025790.1 (SB02G025790.1)
4. L-glutamate γ-semialdehyde => H2O + pyrroline 5-carboxylate (SPONTPRO-RXN; spontaneous)
5. pyrroline 5-carboxylate + NAD(P)H + H+ => L-proline + NAD(P)+ (EC 1.5.1.2; PYRROLINECARBREDUCT-RXN)
   enzyme: unnamed (annotated "PENTOSE-P-PWY"), encoded by Sb03g045690.1 (SB03G045690.1)
   enzyme: pyrroline-5-carboxylate reductase, encoded by Sb10g027170.2 (SB10G027170.2), Sb10g027170.1 (SB10G027170.1), Sb09g028640.1 (SB09G028640.1), Sb03g034190.1 (SB03G034190.1)

Genes (43): Sb03g010830.1, Sb03g035480.1, Sb03g039820.1, Sb03g039820.2, Sb03g046940.1, Sb02g035275.1, Sb01g002510.1, Sb01g013430.1, Sb03g035470.2, Sb03g035470.1, Sb1824s002010.1, Sb09g022290.1, Sb09g022290.2, Sb09g022310.1, Sb08g021910.1, Sb06g015280.1, Sb06g023580.1, Sb06g024550.1, Sb04g026220.1, Sb04g032930.1, Sb03g001100.1, Sb10g023000.1, Sb10g009790.2, Sb10g009790.1, Sb07g021630.1, Sb07g020650.1, Sb06g019210.1, Sb06g019200.1, Sb04g029040.2, Sb04g029040.1, Sb04g004920.4, Sb04g004920.3, Sb04g004920.2, Sb04g004920.1, Sb03g026570.1, Sb03g026550.2, Sb03g026550.1, Sb02g025790.1, Sb03g045690.1, Sb10g027170.2, Sb10g027170.1, Sb09g028640.1, Sb03g034190.1
